Urate degradation in Pavo cristatus

Class: Purine metabolism. Proteins placed by automatic annotation (unreviewed entries).

Sub-pathway: (S)-allantoin from urate
Step 1 of 3: factor independent urate hydroxylase (EC 1.7.3.3). Genes: ENSPSTG00000016884.1 (A0A8C9LEQ0)
  urate + O2 + H2O = 5-hydroxyisourate + H2O2 [RHEA:21368]
